Molybdopterin biosynthesis in Nyctibius grandis

Class: Cofactor biosynthesis. Proteins placed by automatic annotation (unreviewed entries).

Member: molybdopterin molybdotransferase (EC 2.10.1.1); molybdopterin adenylyltransferase (EC 2.7.7.75). Genes: Gphn (NYCGRA_R04728, A0A7L2G1W4)
  adenylyl-molybdopterin + molybdate = Mo-molybdopterin + AMP + H(+) [RHEA:35047]
  molybdopterin + ATP + H(+) = adenylyl-molybdopterin + diphosphate [RHEA:31331]
Member: cyclic pyranopterin monophosphate synthase (EC 4.6.1.17); GTP 3',8-cyclase (EC 4.1.99.22). Genes: Mocs1 (NYCGRA_R04148, A0A7L2H1W5)
  (8S)-3',8-cyclo-7,8-dihydroguanosine 5'-triphosphate = cyclic pyranopterin phosphate + diphosphate [RHEA:49580]
  GTP + AH2 + S-adenosyl-L-methionine = (8S)-3',8-cyclo-7,8-dihydroguanosine 5'-triphosphate + 5'-deoxyadenosine + L-methionine + A + H(+) [RHEA:49576]
Other members. Genes: Mocs2_1 (NYCGRA_R15558, A0A7L2GAX9)
